Organism: Flavobacterium chilense. Proteins placed by automatic annotation (unreviewed entries).

Sub-pathway: AMP from ADP
Step 1 of 1: adenylate kinase (EC 2.7.4.3). Genes: adk (SAMN05444484_1011430, A0A1M7AH08), adk (SAMN05444484_104409, A0A1M7H0X4)
  AMP + ATP = 2 ADP [RHEA:12973]

Sub-pathway: AMP from adenine
Step 1 of 1: adenine phosphoribosyltransferase (EC 2.4.2.7). Genes: apt (SAMN05444484_1011266, A0A1M7A3K5)
  AMP + diphosphate = 5-phospho-alpha-D-ribose 1-diphosphate + adenine [RHEA:16609]

Pathway: AMP biosynthesis via salvage pathway (purine metabolism) in Flavobacterium chilense.
